EMBL GEMs Cobetia crustatorum JO1: Glycerophospholipid metabolism (part 1 of 2)
Organism: Cobetia crustatorum JO1
166 reactions and 21 genes.
The model file names no subsystems; reactions are grouped by the subsystem or pathway that their identifiers have in BiGG, VMH, KEGG or MetaCyc, so a group may be only a fragment of its pathway.

- 2-Acyl-sn-glycero-3-phosphoethanolamine (n-C12:0) + ATP + Dodecanoate (n-C12:0) → AMP + Phosphatidylethanolamine (didodecanoyl, n-C12:0) + Diphosphate in the cytosol. 2-acyl-glycerophospho-ethanolamine acyltransferase (n-C12:0), encoded by WP_024953040.1.
- 2-Acyl-sn-glycero-3-phosphoethanolamine (n-C14:0) + ATP + Tetradecanoate (n-C14:0) → AMP + Phosphatidylethanolamine (ditetradecanoyl, n-C14:0) + Diphosphate in the cytosol. 2-acyl-glycerophospho-ethanolamine acyltransferase (n-C14:0), encoded by WP_024953040.1.
- 2-Acyl-sn-glycero-3-phosphoethanolamine (n-C14:1) + ATP + Tetradecenoate (n-C14:1) → AMP + Phosphatidylethanolamine (ditetradec-7-enoyl, n-C14:1) + Diphosphate in the cytosol. 2-acyl-glycerophospho-ethanolamine acyltransferase (n-C14:1), encoded by WP_024953040.1.
- 2-Acyl-sn-glycero-3-phosphoethanolamine (n-C16:0) + ATP + Hexadecanoate (n-C16:0) → AMP + Phosphatidylethanolamine (dihexadecanoyl, n-C16:0) + Diphosphate in the cytosol. 2-acyl-glycerophospho-ethanolamine acyltransferase (n-C16:0) (EC 2.3.1.40), encoded by WP_024953040.1.
- 2-Acyl-sn-glycero-3-phosphoethanolamine (n-C16:1) + ATP + Hexadecenoate (n-C16:1) → AMP + Phosphatidylethanolamine (dihexadec-9enoyl, n-C16:1) + Diphosphate in the cytosol. 2-acyl-glycerophospho-ethanolamine acyltransferase (n-C16:1), encoded by WP_024953040.1.
- 2-Acyl-sn-glycero-3-phosphoethanolamine (n-C18:0) + ATP + Octadecanoate (n-C18:0) → AMP + Phosphatidylethanolamine (dioctadecanoyl, n-C18:0) + Diphosphate in the cytosol. 2-acyl-glycerophospho-ethanolamine acyltransferase (n-C18:0) (EC 2.3.1.40), encoded by WP_024953040.1.
- 2-Acyl-sn-glycero-3-phosphoethanolamine (n-C18:1) + ATP + Octadecenoate (n-C18:1) → AMP + Phosphatidylethanolamine (dioctadec-11-enoyl, n-C18:1) + Diphosphate in the cytosol. 2-acyl-glycerophospho-ethanolamine acyltransferase (n-C18:1), encoded by WP_024953040.1.
- 2-Acyl-sn-glycero-3-phosphoglycerol (n-C12:0) + ATP + Dodecanoate (n-C12:0) → AMP + Phosphatidylglycerol (didodecanoyl, n-C12:0) + Diphosphate in the cytosol. 2-acyl-glycerophospho-glycerol acyltransferase (n-C12:0), encoded by WP_024953040.1.
- 2-Acyl-sn-glycero-3-phosphoglycerol (n-C14:0) + ATP + Tetradecanoate (n-C14:0) → AMP + Phosphatidylglycerol (ditetradecanoyl, n-C14:0) + Diphosphate in the cytosol. 2-acyl-glycerophospho-glycerol acyltransferase (n-C14:0), encoded by WP_024953040.1.
- 2-Acyl-sn-glycero-3-phosphoglycerol (n-C14:1) + ATP + Tetradecenoate (n-C14:1) → AMP + Phosphatidylglycerol (ditetradec-7-enoyl, n-C14:1) + Diphosphate in the cytosol. 2-acyl-glycerophospho-glycerol acyltransferase (n-C14:1), encoded by WP_024953040.1.
- 2-Acyl-sn-glycero-3-phosphoglycerol (n-C16:0) + ATP + Hexadecanoate (n-C16:0) → AMP + Phosphatidylglycerol (dihexadecanoyl, n-C16:0) + Diphosphate in the cytosol. 2-acyl-glycerophospho-glycerol acyltransferase (n-C16:0), encoded by WP_024953040.1.
- 2-Acyl-sn-glycero-3-phosphoglycerol (n-C16:1) + ATP + Hexadecenoate (n-C16:1) → AMP + Phosphatidylglycerol (dihexadec-9-enoyl, n-C16:1) + Diphosphate in the cytosol. 2-acyl-glycerophospho-glycerol acyltransferase (n-C16:1), encoded by WP_024953040.1.
- 2-Acyl-sn-glycero-3-phosphoglycerol (n-C18:0) + ATP + Octadecanoate (n-C18:0) → AMP + Phosphatidylglycerol (dioctadecanoyl, n-C18:0) + Diphosphate in the cytosol. 2-acyl-glycerophospho-glycerol acyltransferase (n-C18:0), encoded by WP_024953040.1.
- 2-Acyl-sn-glycero-3-phosphoglycerol (n-C18:1) + ATP + Octadecenoate (n-C18:1) → AMP + Phosphatidylglycerol (dioctadec-11-enoyl, n-C18:1) + Diphosphate in the cytosol. 2-acyl-glycerophospho-glycerol acyltransferase (n-C18:1), encoded by WP_024953040.1.
- Dodecanoyl-ACP (n-C12:0ACP) + H+ + Phosphate → Acyl carrier protein + Dodecanoly-phosphate (n-C12:0) in the cytosol. Acyl-(acyl carrier protein):phosphate acyltransferase (C12:0), encoded by WP_024950601.1 and WP_024950604.1.
- Dodecanoly-phosphate (n-C12:0) + Glycerol 3-phosphate → 1-dodecanoyl-sn-glycerol 3-phosphate + H+ + Phosphate in the cytosol. Acyl-phosphate:glycerol-3-phosphate acyltransferase (C12:0), encoded by WP_084487984.1.
- 1-dodecanoyl-sn-glycerol 3-phosphate + Dodecanoyl-ACP (n-C12:0ACP) → Acyl carrier protein + 1,2-didodecanoyl-sn-glycerol 3-phosphate in the cytosol. 1-tetradecanoyl-sn-glycerol 3-phosphate O-acyltransferase (n-C12:0) (EC 2.3.1.51), encoded by WP_051511012.1.
- CTP + H+ + 1,2-didodecanoyl-sn-glycerol 3-phosphate → CDP-1,2-didodecanoylglycerol + Diphosphate in the cytosol. CDP-diacylglycerol synthetase (n-C12:0) (EC 2.7.7.41), encoded by WP_024950977.1 or WP_024951249.1.
- CDP-1,2-didodecanoylglycerol + Glycerol 3-phosphate → CMP + H+ + Phosphatidylglycerophosphate (didodecanoyl, n-C12:0) in the cytosol. Phosphatidylglycerol synthase (n-C12:0) (EC 2.7.8.5), encoded by WP_024951187.1.
- H2O + Phosphatidylglycerophosphate (didodecanoyl, n-C12:0) → Phosphatidylglycerol (didodecanoyl, n-C12:0) + Phosphate in the cytosol. Phosphatidylglycerol phosphate phosphatase (n-C14:0) (EC 3.1.3.27), encoded by WP_024951171.1.
- CDP-1,2-didodecanoylglycerol + L-Serine → CMP + H+ + Phosphatidylserine (didodecanoyl, n-C12:0) in the cytosol. Phosphatidylserine syntase (n-C12:0) (EC 2.7.8.8), encoded by WP_024951559.1.
- H+ + Phosphatidylserine (didodecanoyl, n-C12:0) → CO2 + Phosphatidylethanolamine (didodecanoyl, n-C12:0) in the cytosol. Phosphatidylserine decarboxylase (n-C12:0) (EC 4.1.1.65), encoded by WP_024951744.1.
- H2O + 1,2-didodecanoyl-sn-glycerol 3-phosphate → 1,2-Diacyl-sn-glycerol (didodecanoyl, n-C12:0) + Phosphate in the cytosol. Phosphatidate phosphatase (n-C12:0), no gene assigned.
- 1,2-Diacyl-sn-glycerol (didodecanoyl, n-C12:0) + ATP → ADP + H+ + 1,2-didodecanoyl-sn-glycerol 3-phosphate in the cytosol. Diacylglycerol kinase (n-C12:0), encoded by WP_024951452.1.
- H+ + Myristoyl-ACP (n-C14:0ACP) + Phosphate → Acyl carrier protein + Tetradecanoyl-phosphate (n-C14:0) in the cytosol. Acyl-(acyl carrier protein):phosphate acyltransferase (C14:0), encoded by WP_024950601.1 and WP_024950604.1.
- Glycerol 3-phosphate + Tetradecanoyl-phosphate (n-C14:0) → 1-tetradecanoyl-sn-glycerol 3-phosphate + H+ + Phosphate in the cytosol. Acyl-phosphate:glycerol-3-phosphate acyltransferase (C14:0), encoded by WP_084487984.1.
- 1-tetradecanoyl-sn-glycerol 3-phosphate + Myristoyl-ACP (n-C14:0ACP) → Acyl carrier protein + 1,2-ditetradecanoyl-sn-glycerol 3-phosphate in the cytosol. 1-tetradecanoyl-sn-glycerol 3-phosphate O-acyltransferase (n-C14:0) (EC 2.3.1.51), encoded by WP_051511012.1.
- CTP + H+ + 1,2-ditetradecanoyl-sn-glycerol 3-phosphate → CDP-1,2-ditetradecanoylglycerol + Diphosphate in the cytosol. CDP-diacylglycerol synthetase (n-C14:0) (EC 2.7.7.41), encoded by WP_024950977.1.
- CDP-1,2-ditetradecanoylglycerol + Glycerol 3-phosphate → CMP + H+ + Phosphatidylglycerophosphate (ditetradecanoyl, n-C14:0) in the cytosol. Phosphatidylglycerol synthase (n-C14:0), encoded by WP_024951187.1.
- CDP-1,2-ditetradecanoylglycerol + L-Serine → CMP + H+ + Phosphatidylserine (ditetradecanoyl, n-C14:0) in the cytosol. Phosphatidylserine syntase (n-C14:0), no gene assigned.
- H+ + Phosphatidylserine (ditetradecanoyl, n-C14:0) → CO2 + Phosphatidylethanolamine (ditetradecanoyl, n-C14:0) in the cytosol. Phosphatidylserine decarboxylase (n-C14:0), no gene assigned.
- H2O + 1,2-ditetradecanoyl-sn-glycerol 3-phosphate → 1,2-Diacyl-sn-glycerol (ditetradecanoyl, n-C14:0) + Phosphate in the cytosol. Phosphatidate phosphatase (n-C14:0), no gene assigned.
- 1,2-Diacyl-sn-glycerol (ditetradecanoyl, n-C14:0) + ATP → ADP + H+ + 1,2-ditetradecanoyl-sn-glycerol 3-phosphate in the cytosol. Diacylglycerol kinase (n-C14:0), encoded by WP_024951452.1.
- H+ + Phosphate + Cis-tetradec-7-enoyl-[acyl-carrier protein] (n-C14:1) → Acyl carrier protein + Tetradecanoyl-phosphate (n-C14:1) in the cytosol. Acyl-(acyl carrier protein):phosphate acyltransferase (C14:1), encoded by WP_024950601.1 and WP_024950604.1.
- Glycerol 3-phosphate + Tetradecanoyl-phosphate (n-C14:1) → 1-tetradec-7-enoyl-sn-glycerol 3-phosphate + H+ + Phosphate in the cytosol. Acyl-phosphate:glycerol-3-phosphate acyltransferase (C14:1), encoded by WP_084487984.1.
- 1-tetradec-7-enoyl-sn-glycerol 3-phosphate + Cis-tetradec-7-enoyl-[acyl-carrier protein] (n-C14:1) → Acyl carrier protein + 1,2-ditetradec-7-enoyl-sn-glycerol 3-phosphate in the cytosol. 1-tetradec-7-enoyl-sn-glycerol 3-phosphate O-acyltransferase (n-C14:1) (EC 2.3.1.51), encoded by WP_051511012.1.
- CTP + H+ + 1,2-ditetradec-7-enoyl-sn-glycerol 3-phosphate → CDP-1,2-ditetradec-7-enoylglycerol + Diphosphate in the cytosol. CDP-diacylglycerol synthetase (n-C14:1) (EC 2.7.7.41), encoded by WP_024950977.1.
- CDP-1,2-ditetradec-7-enoylglycerol + Glycerol 3-phosphate → CMP + H+ + Phosphatidylglycerophosphate (ditetradec-7-enoyl, n-C14:1) in the cytosol. Phosphatidylglycerol synthase (n-C14:1), encoded by WP_024951187.1.
- CDP-1,2-ditetradec-7-enoylglycerol + L-Serine → CMP + H+ + Phosphatidylserine (ditetradec-7-enoyl, n-C14:1) in the cytosol. Phosphatidylserine syntase (n-C14:1), no gene assigned.
- H+ + Phosphatidylserine (ditetradec-7-enoyl, n-C14:1) → CO2 + Phosphatidylethanolamine (ditetradec-7-enoyl, n-C14:1) in the cytosol. Phosphatidylserine decarboxylase (n-C14:1), no gene assigned.
- H2O + 1,2-ditetradec-7-enoyl-sn-glycerol 3-phosphate → 1,2-Diacyl-sn-glycerol (ditetradec-7-enoyl, n-C14:1) + Phosphate in the cytosol. Phosphatidate phosphatase (n-C14:1), no gene assigned.
- 1,2-Diacyl-sn-glycerol (ditetradec-7-enoyl, n-C14:1) + ATP → ADP + H+ + 1,2-ditetradec-7-enoyl-sn-glycerol 3-phosphate in the cytosol. Diacylglycerol kinase (n-C14:1), encoded by WP_024951452.1.
- H+ + Palmitoyl-ACP (n-C16:0ACP) + Phosphate → Acyl carrier protein + Hexadecanoyl-phosphate (n-C16:0) in the cytosol. Acyl-(acyl carrier protein):phosphate acyltransferase (C16:0), encoded by WP_024950601.1 and WP_024950604.1.
- Glycerol 3-phosphate + Hexadecanoyl-phosphate (n-C16:0) → 1-hexadecanoyl-sn-glycerol 3-phosphate + H+ + Phosphate in the cytosol. Acyl-phosphate:glycerol-3-phosphate acyltransferase (C16:0), encoded by WP_084487984.1.
- 1-hexadecanoyl-sn-glycerol 3-phosphate + Palmitoyl-ACP (n-C16:0ACP) → Acyl carrier protein + 1,2-dihexadecanoyl-sn-glycerol 3-phosphate in the cytosol. 1-hexadecanoyl-sn-glycerol 3-phosphate O-acyltransferase (n-C16:0) (EC 2.3.1.51), encoded by WP_024951060.1 or WP_051511012.1 or WP_084488105.1.
- CTP + H+ + 1,2-dihexadecanoyl-sn-glycerol 3-phosphate → CDP-1,2-dihexadecanoylglycerol + Diphosphate in the cytosol. CDP-diacylglycerol synthetase (n-C16:0) (EC 2.7.7.41), encoded by WP_024950977.1 or WP_024951249.1.
- CDP-1,2-dihexadecanoylglycerol + Myo-Inositol → CMP + H+ + Phosphatidyl 1D myo inositol in the cytosol. CDPPT160, no gene assigned.
- CDP-1,2-dihexadecanoylglycerol + Glycerol 3-phosphate → CMP + H+ + Phosphatidylglycerophosphate (dihexadecanoyl, n-C16:0) in the cytosol. Phosphatidylglycerol synthase (n-C16:0) (EC 2.7.8.5), encoded by WP_024951187.1.
- H2O + Phosphatidylglycerophosphate (dihexadecanoyl, n-C16:0) → Phosphatidylglycerol (dihexadecanoyl, n-C16:0) + Phosphate in the cytosol. Phosphatidylglycerol phosphate phosphatase (n-C16:0) (EC 3.1.3.27), encoded by WP_024951171.1.
- CDP-1,2-dihexadecanoylglycerol + L-Serine → CMP + H+ + Phosphatidylserine (dihexadecanoyl, n-C16:0) in the cytosol. Phosphatidylserine syntase (n-C16:0) (EC 2.7.8.8), encoded by WP_024951559.1.
- H+ + Phosphatidylserine (dihexadecanoyl, n-C16:0) → CO2 + Phosphatidylethanolamine (dihexadecanoyl, n-C16:0) in the cytosol. Phosphatidylserine decarboxylase (n-C16:0) (EC 4.1.1.65), encoded by WP_024951744.1.
- H+ + Cis-hexadec-9-enoyl-[acyl-carrier protein] (n-C16:1) + Phosphate → Acyl carrier protein + Hexadecanoyl-phosphate (n-C16:1) in the cytosol. Acyl-(acyl carrier protein):phosphate acyltransferase (C16:1), encoded by WP_024950601.1 and WP_024950604.1.
- Glycerol 3-phosphate + Hexadecanoyl-phosphate (n-C16:1) → 1-hexadec-9-enoyl-sn-glycerol 3-phosphate + H+ + Phosphate in the cytosol. Acyl-phosphate:glycerol-3-phosphate acyltransferase (C16:1), encoded by WP_084487984.1.
- 1-hexadec-9-enoyl-sn-glycerol 3-phosphate + Cis-hexadec-9-enoyl-[acyl-carrier protein] (n-C16:1) → Acyl carrier protein + 1,2-dihexadec-9-enoyl-sn-glycerol 3-phosphate in the cytosol. 1-hexadec-7-enoyl-sn-glycerol 3-phosphate O-acyltransferase (n-C16:1) (EC 2.3.1.51), encoded by WP_051511012.1.
- CTP + H+ + 1,2-dihexadec-9-enoyl-sn-glycerol 3-phosphate → CDP-1,2-dihexadec-9-enoylglycerol + Diphosphate in the cytosol. CDP-diacylglycerol synthetase (n-C16:1) (EC 2.7.7.41), encoded by WP_024950977.1 or WP_024951249.1.
- CDP-1,2-dihexadec-9-enoylglycerol + Glycerol 3-phosphate → CMP + H+ + Phosphatidylglycerophosphate (dihexadec-9-enoyl, n-C16:1) in the cytosol. Phosphatidylglycerol synthase (n-C16:1) (EC 2.7.8.5), encoded by WP_024951187.1.
- H2O + Phosphatidylglycerophosphate (dihexadec-9-enoyl, n-C16:1) → Phosphatidylglycerol (dihexadec-9-enoyl, n-C16:1) + Phosphate in the cytosol. Phosphatidylglycerol phosphate phosphatase (n-C16:1) (EC 3.1.3.27), encoded by WP_024951171.1.
- CDP-1,2-dihexadec-9-enoylglycerol + L-Serine → CMP + H+ + Phosphatidylserine (dihexadec-9-enoyl, n-C16:1) in the cytosol. Phosphatidylserine syntase (n-C16:1) (EC 2.7.8.8), encoded by WP_024951559.1.
- H+ + Phosphatidylserine (dihexadec-9-enoyl, n-C16:1) → CO2 + Phosphatidylethanolamine (dihexadec-9enoyl, n-C16:1) in the cytosol. Phosphatidylserine decarboxylase (n-C16:1) (EC 4.1.1.65), encoded by WP_024951744.1.
- H+ + Octadecanoyl-ACP (n-C18:0ACP) + Phosphate → Acyl carrier protein + Octadecanoyl-phosphate (n-C18:0) in the cytosol. Acyl-(acyl carrier protein):phosphate acyltransferase (C18:0), encoded by WP_024950601.1 and WP_024950604.1.
- Glycerol 3-phosphate + Octadecanoyl-phosphate (n-C18:0) → 1-octadecanoyl-sn-glycerol 3-phosphate + H+ + Phosphate in the cytosol. Acyl-phosphate:glycerol-3-phosphate acyltransferase (C18:0), encoded by WP_084487984.1.
- 1-octadecanoyl-sn-glycerol 3-phosphate + Octadecanoyl-ACP (n-C18:0ACP) → Acyl carrier protein + 1,2-dioctadecanoyl-sn-glycerol 3-phosphate in the cytosol. 1-octadecanoyl-sn-glycerol 3-phosphate O-acyltransferase (n-C18:0) (EC 2.3.1.51), encoded by WP_051511012.1.
- CTP + H+ + 1,2-dioctadecanoyl-sn-glycerol 3-phosphate → CDP-1,2-dioctadecanoylglycerol + Diphosphate in the cytosol. CDP-diacylglycerol synthetase (n-C18:0) (EC 2.7.7.41), encoded by WP_024950977.1 or WP_024951249.1.
- CDP-1,2-dioctadecanoylglycerol + Glycerol 3-phosphate → CMP + H+ + Phosphatidylglycerophosphate (dioctadecanoyl, n-C18:0) in the cytosol. Phosphatidylglycerol synthase (n-C18:0) (EC 2.7.8.5), encoded by WP_024951187.1.
- H2O + Phosphatidylglycerophosphate (dioctadecanoyl, n-C18:0) → Phosphatidylglycerol (dioctadecanoyl, n-C18:0) + Phosphate in the cytosol. Phosphatidylglycerol phosphate phosphatase (n-C18:0) (EC 3.1.3.27), encoded by WP_024951171.1.
- CDP-1,2-dioctadecanoylglycerol + L-Serine → CMP + H+ + Phosphatidylserine (dioctadecanoyl, n-C18:0) in the cytosol. Phosphatidylserine syntase (n-C18:0) (EC 2.7.8.8), encoded by WP_024951559.1.
- H+ + Phosphatidylserine (dioctadecanoyl, n-C18:0) → CO2 + Phosphatidylethanolamine (dioctadecanoyl, n-C18:0) in the cytosol. Phosphatidylserine decarboxylase (n-C18:0) (EC 4.1.1.65), encoded by WP_024951744.1.
- H2O + 1,2-dioctadecanoyl-sn-glycerol 3-phosphate → 1,2-Diacyl-sn-glycerol (dioctadecanoyl, n-C18:0) + Phosphate in the cytosol. Phosphatidate phosphatase (n-C18:0), no gene assigned.
- 1,2-Diacyl-sn-glycerol (dioctadecanoyl, n-C18:0) + ATP → ADP + H+ + 1,2-dioctadecanoyl-sn-glycerol 3-phosphate in the cytosol. Diacylglycerol kinase (n-C18:0), encoded by WP_024951452.1.
- H+ + Cis-octadec-11-enoyl-[acyl-carrier protein] (n-C18:1) + Phosphate → Acyl carrier protein + Octadecanoyl-phosphate (n-C18:1) in the cytosol. Acyl-(acyl carrier protein):phosphate acyltransferase (C18:1), encoded by WP_024950601.1 and WP_024950604.1.
- Glycerol 3-phosphate + Octadecanoyl-phosphate (n-C18:1) → 1-octadec-11-enoyl-sn-glycerol 3-phosphate + H+ + Phosphate in the cytosol. Acyl-phosphate:glycerol-3-phosphate acyltransferase (C18:1), encoded by WP_084487984.1.
- 1-octadec-11-enoyl-sn-glycerol 3-phosphate + Cis-octadec-11-enoyl-[acyl-carrier protein] (n-C18:1) → Acyl carrier protein + 1,2-dioctadec-11-enoyl-sn-glycerol 3-phosphate in the cytosol. 1-octadec-7-enoyl-sn-glycerol 3-phosphate O-acyltransferase (n-C18:1) (EC 2.3.1.51), encoded by WP_051511012.1.
- CTP + H+ + 1,2-dioctadec-11-enoyl-sn-glycerol 3-phosphate → CDP-1,2-dioctadec-11-enoylglycerol + Diphosphate in the cytosol. CDP-diacylglycerol synthetase (n-C18:1) (EC 2.7.7.41), encoded by WP_024950977.1 or WP_024951249.1.
- CDP-1,2-dioctadec-11-enoylglycerol + Glycerol 3-phosphate → CMP + H+ + Phosphatidylglycerophosphate (dioctadec-11-enoyl, n-C18:1) in the cytosol. Phosphatidylglycerol synthase (n-C18:1) (EC 2.7.8.5), encoded by WP_024951187.1.
- H2O + Phosphatidylglycerophosphate (dioctadec-11-enoyl, n-C18:1) → Phosphatidylglycerol (dioctadec-11-enoyl, n-C18:1) + Phosphate in the cytosol. Phosphatidylglycerol phosphate phosphatase (n-C18:1) (EC 3.1.3.27), encoded by WP_024951171.1.
- CDP-1,2-dioctadec-11-enoylglycerol + L-Serine → CMP + H+ + Phosphatidylserine (dioctadec-11-enoyl, n-C18:1) in the cytosol. Phosphatidylserine syntase (n-C18:1) (EC 2.7.8.8), encoded by WP_024951559.1.
- H+ + Phosphatidylserine (dioctadec-11-enoyl, n-C18:1) → CO2 + Phosphatidylethanolamine (dioctadec-11-enoyl, n-C18:1) in the cytosol. Phosphatidylserine decarboxylase (n-C18:1) (EC 4.1.1.65), encoded by WP_024951744.1.
- 1,2-Diacyl-sn-glycerol (dihexadecanoyl, n-C16:0) + ATP → ADP + H+ + 1,2-dihexadecanoyl-sn-glycerol 3-phosphate in the cytosol. Diacylglycerol kinase (n-C16:0) (EC 2.7.1.107), encoded by WP_024951452.1.
- Sn-Glycero-3-phosphocholine + H2O → Choline + Glycerol 3-phosphate + H+ in the cytosol. Glycerophosphodiester phosphodiesterase (Glycerophosphocholine) (EC 3.1.4.46), encoded by WP_024951390.1 or WP_035160036.1.
- Dodecanoyl-ACP (n-C12:0ACP) + Glycerol 3-phosphate → 1-dodecanoyl-sn-glycerol 3-phosphate + Acyl carrier protein in the cytosol. Glycerol-3-phosphate acyltransferase (C12:0) (EC 2.3.1.15), encoded by WP_024950826.1.
- Glycerol 3-phosphate + Palmitoyl-ACP (n-C16:0ACP) → 1-hexadecanoyl-sn-glycerol 3-phosphate + Acyl carrier protein in the cytosol. Glycerol-3-phosphate acyltransferase (C16:0) (EC 2.3.1.15), encoded by WP_024950826.1.
- Glycerol 3-phosphate + Cis-hexadec-9-enoyl-[acyl-carrier protein] (n-C16:1) → 1-hexadec-9-enoyl-sn-glycerol 3-phosphate + Acyl carrier protein in the cytosol. Glycerol-3-phosphate acyltransferase (C16:1) (EC 2.3.1.15), encoded by WP_024950826.1.
- Glycerol 3-phosphate + Octadecanoyl-ACP (n-C18:0ACP) → 1-octadecanoyl-sn-glycerol 3-phosphate + Acyl carrier protein in the cytosol. Glycerol-3-phosphate acyltransferase (C18:0) (EC 2.3.1.15), encoded by WP_024950826.1.
- Glycerol 3-phosphate + Cis-octadec-11-enoyl-[acyl-carrier protein] (n-C18:1) → 1-octadec-11-enoyl-sn-glycerol 3-phosphate + Acyl carrier protein in the cytosol. Glycerol-3-phosphate acyltransferase (C18:1) (EC 2.3.1.15), encoded by WP_024950826.1.
- Sn-Glycero-3-phosphocholine + H2O → Choline + Glycerol 3-phosphate + H+ in the periplasm. Glycerophosphodiester phosphodiesterase (Glycerophosphocholine) (EC 3.1.4.46), encoded by WP_035160036.1.